EMBL GEMs Paenibacillus alginolyticus DSM 5050 NBRC 15375: Membrane Lipid Metabolism
Organism: Paenibacillus alginolyticus DSM 5050 NBRC 15375
44 reactions and 23 genes.
The model file names no subsystems; reactions are grouped by the subsystem or pathway that their identifiers have in BiGG, VMH, KEGG or MetaCyc, so a group may be only a fragment of its pathway.

1. Acyl-CoA dehydrogenase (octanoyl-CoA), EC 1.3.99.3
   FAD + Octanoyl-CoA (n-C8:0CoA) <-> FADH2 + Trans-Oct-2-enoyl-CoA  (cytosol)

2. 3-hydroxyacyl-CoA dehydratase (3-hydroxyoctanoyl-CoA), EC 4.2.1.74
   (S)-3-Hydroxyoctanoyl-CoA <-> H2O + Trans-Oct-2-enoyl-CoA  (cytosol)
   Genes: WP_029193173.1 or WP_084160549.1

3. Acyl-CoA dehydrogenase (tetradecanoyl-CoA), EC 1.3.99.3
   FAD + Tetradecanoyl-CoA (n-C14:0CoA) <-> FADH2 + Trans-Tetradec-2-enoyl-CoA  (cytosol)

4. 3-cis-2-trans-enoyl-CoA isomerase, EC 5.3.3.8
   Tetradecenoyl-CoA (n-C14:1CoA) <-> Trans-Tetradec-2-enoyl-CoA  (cytosol)
   Genes: WP_029193173.1 or WP_029194486.1 or WP_084160549.1

5. 3-hydroxyacyl-CoA dehydratase (3-hydroxytetradecanoyl-CoA), EC 4.2.1.74
   (S)-3-Hydroxytetradecanoyl-CoA <-> H2O + Trans-Tetradec-2-enoyl-CoA  (cytosol)
   Genes: WP_029193173.1 or WP_084160549.1

6. Acyl-CoA dehydrogenase (octadecanoyl-CoA)
   FAD + Stearoyl-CoA (n-C18:0CoA) <-> FADH2 + Trans-Octadec-2-enoyl-CoA  (cytosol)

7. 3-cis-2-trans-enoyl-CoA isomerase, EC 5.3.3.8
   Octadecenoyl-CoA (n-C18:1CoA) <-> Trans-Octadec-2-enoyl-CoA  (cytosol)
   Genes: WP_029193173.1 or WP_029194486.1 or WP_084160549.1

8. 3-hydroxyacyl-CoA dehydratase (3-hydroxyoctadecanoyl-CoA), EC 4.2.1.134
   (S)-3-Hydroxyoctadecanoyl-CoA <-> H2O + Trans-Octadec-2-enoyl-CoA  (cytosol)
   Genes: WP_029193173.1 or WP_084160549.1

9. 3-cis-2-trans-enoyl-CoA isomerase, EC 5.3.3.8
   Hexadecenoyl-CoA (n-C16:1CoA) <-> Trans-Hexadec-2-enoyl-CoA  (cytosol)
   Genes: WP_029193173.1 or WP_029194486.1 or WP_084160549.1

10. 3-hydroxyacyl-CoA dehydratase (3-hydroxyhexadecanoyl-CoA), EC 4.2.1.74
   (S)-3-Hydroxyhexadecanoyl-CoA <-> H2O + Trans-Hexadec-2-enoyl-CoA  (cytosol)
   Genes: WP_029193173.1 or WP_084160549.1

11. Acetyl-CoA C-acetyltransferase, EC 2.3.1.9
   2 Acetyl-CoA <-> Acetoacetyl-CoA + CoA  (cytosol)
   Genes: WP_029194601.1 or WP_029194971.1 or WP_036634815.1

12. 3-hydroxyacyl-CoA dehydrogenase (acetoacetyl-CoA), EC 1.1.1.35
   Acetoacetyl-CoA + H+ + NADH <-> (S)-3-Hydroxybutanoyl-CoA + NAD+  (cytosol)
   Genes: WP_029193061.1 or WP_029198365.1

13. 3-hydroxyacyl-CoA dehydratase (3-hydroxybutanoyl-CoA), EC 4.2.1.55
   (S)-3-Hydroxybutanoyl-CoA <-> Crotonoyl-CoA + H2O  (cytosol)
   Genes: WP_029193173.1 or WP_084160549.1

14. 3-hydroxyacyl-CoA dehydrogenase (acetoacetyl-CoA), EC 1.1.1.35
   (S)-3-Hydroxybutanoyl-CoA + NAD+ -> Acetoacetyl-CoA + H+ + NADH  (cytosol)
   Genes: WP_029194486.1

15. Acetyl-CoA C-acyltransferase (butanoyl-CoA) (r), EC 2.3.1.9
   Acetyl-CoA + Butanoyl-CoA <-> 3-Oxohexanoyl-CoA + CoA  (cytosol)
   Genes: WP_029194262.1 or WP_029194601.1 or WP_036634815.1

16. 3-hydroxyacyl-CoA dehydrogenase (3-oxohexanoyl-CoA), EC 1.1.1.35
   3-Oxohexanoyl-CoA + H+ + NADH <-> (S)-3-Hydroxyhexanoyl-CoA + NAD+  (cytosol)
   Genes: WP_029193061.1 or WP_029194263.1 or WP_029198365.1

17. 3-hydroxyacyl-CoA dehydratase (3-hydroxyhexanoyl-CoA), EC 4.2.1.74
   (S)-3-Hydroxyhexanoyl-CoA <-> H2O + Trans-Hex-2-enoyl-CoA  (cytosol)
   Genes: WP_029193173.1 or WP_084160549.1

18. 3-hydroxyacyl-CoA dehydrogenase (3-oxohexanoyl-CoA), EC 1.1.1.35
   (S)-3-Hydroxyhexanoyl-CoA + NAD+ -> 3-Oxohexanoyl-CoA + H+ + NADH  (cytosol)
   Genes: WP_029194486.1

19. Acetyl-CoA C-acyltransferase (hexanoyl-CoA) (r), EC 2.3.1.9
   Acetyl-CoA + Hexanoyl-CoA (n-C6:0CoA) <-> 3-Oxooctanoyl-CoA + CoA  (cytosol)
   Genes: WP_029194262.1 or WP_036634815.1

20. 3-hydroxyacyl-CoA dehydrogenase (3-oxooctanoyl-CoA), EC 1.1.1.35
   3-Oxooctanoyl-CoA + H+ + NADH <-> (S)-3-Hydroxyoctanoyl-CoA + NAD+  (cytosol)
   Genes: WP_029193061.1 or WP_029194263.1 or WP_029198365.1

21. 3-hydroxyacyl-CoA dehydrogenase (3-oxooctanoyl-CoA), EC 1.1.1.35
   (S)-3-Hydroxyoctanoyl-CoA + NAD+ -> 3-Oxooctanoyl-CoA + H+ + NADH  (cytosol)
   Genes: WP_029194486.1

22. Acetyl-CoA C-acyltransferase (octanoyl-CoA) (r), EC 2.3.1.9
   Acetyl-CoA + Octanoyl-CoA (n-C8:0CoA) <-> 3-Oxodecanoyl-CoA + CoA  (cytosol)
   Genes: WP_029194262.1 or WP_036634815.1

23. 3-hydroxyacyl-CoA dehydrogenase (3-oxodecanoyl-CoA), EC 1.1.1.35
   3-Oxodecanoyl-CoA + H+ + NADH <-> (S)-3-Hydroxydecanoyl-CoA + NAD+  (cytosol)
   Genes: WP_029193061.1 or WP_029194263.1 or WP_029198365.1

24. 3-hydroxyacyl-CoA dehydratase (3-hydroxydecanoyl-CoA), EC 4.2.1.74
   (S)-3-Hydroxydecanoyl-CoA <-> Trans-Dec-2-enoyl-CoA + H2O  (cytosol)
   Genes: WP_029193173.1 or WP_084160549.1

25. 3-hydroxyacyl-CoA dehydrogenase (3-oxodecanoyl-CoA), EC 1.1.1.35
   (S)-3-Hydroxydecanoyl-CoA + NAD+ -> 3-Oxodecanoyl-CoA + H+ + NADH  (cytosol)
   Genes: WP_029194486.1

26. Acetyl-CoA C-acyltransferase (decanoyl-CoA) (r), EC 2.3.1.9
   3-Oxododecanoyl-CoA + CoA -> Acetyl-CoA + Decanoyl-CoA (n-C10:0CoA)  (cytosol)
   Genes: WP_036634815.1

27. Acetyl-CoA C-acyltransferase (dodecanoyl-CoA) (r), EC 2.3.1.9
   Acetyl-CoA + Dodecanoyl-CoA (n-C12:0CoA) <-> 3-Oxotetradecanoyl-CoA + CoA  (cytosol)
   Genes: WP_036634815.1

28. 3-hydroxyacyl-CoA dehydrogenase (3-oxotetradecanoyl-CoA), EC 1.1.1.35
   3-Oxotetradecanoyl-CoA + H+ + NADH <-> (S)-3-Hydroxytetradecanoyl-CoA + NAD+  (cytosol)
   Genes: WP_029193061.1 or WP_029194263.1 or WP_029198365.1

29. 3-hydroxyacyl-CoA dehydrogenase (3-oxotetradecanoyl-CoA), EC 1.1.1.35
   (S)-3-Hydroxytetradecanoyl-CoA + NAD+ -> 3-Oxotetradecanoyl-CoA + H+ + NADH  (cytosol)
   Genes: WP_029194486.1

30. Acetyl-CoA C-acyltransferase (tetradecanoyl-CoA) (r), EC 2.3.1.9
   Acetyl-CoA + Tetradecanoyl-CoA (n-C14:0CoA) <-> 3-Oxohexadecanoyl-CoA + CoA  (cytosol)
   Genes: WP_029194262.1 or WP_036634815.1

31. 3-hydroxyacyl-CoA dehydrogenase (3-oxohexadecanoyl-CoA), EC 1.1.1.35
   3-Oxohexadecanoyl-CoA + H+ + NADH <-> (S)-3-Hydroxyhexadecanoyl-CoA + NAD+  (cytosol)
   Genes: WP_029193061.1 or WP_029194263.1 or WP_029198365.1

32. 3-hydroxyacyl-CoA dehydrogenase (3-oxohexadecanoyl-CoA), EC 1.1.1.35
   (S)-3-Hydroxyhexadecanoyl-CoA + NAD+ -> 3-Oxohexadecanoyl-CoA + H+ + NADH  (cytosol)
   Genes: WP_029194486.1

33. Acetyl-CoA acyltransferase (hexadecanoyl-CoA), (r)
   3-Oxooctadecanoyl-CoA + CoA <-> Acetyl-CoA + Palmitoyl-CoA (n-C16:0CoA)  (cytosol)
   Genes: WP_036634815.1

34. Acetyl-CoA carboxylase, EC 6.4.1.2
   Acetyl-CoA + ATP + Bicarbonate -> ADP + H+ + Malonyl-CoA + Phosphate  (cytosol)
   Genes: WP_029193048.1 and WP_029197078.1 and WP_029197079.1 and WP_029197152.1 and WP_029197153.1

35. Malonyl-CoA-ACP transacylase, EC 2.3.1.86
   Acyl carrier protein + Malonyl-CoA <-> CoA + Malonyl-[acyl-carrier protein]  (cytosol)

36. Beta-ketoacyl-ACP synthase, EC 2.3.1.86
   Acetyl-ACP + H+ + Malonyl-[acyl-carrier protein] -> Acyl carrier protein + Acetoacetyl-ACP + CO2  (cytosol)
   Genes: WP_029194594.1 or WP_029195324.1 or WP_029195327.1 or WP_029197099.1 or (WP_029194594.1 and WP_029195327.1)

37. Acetyl-CoA ACP transacylase, EC 2.3.1.86
   Acyl carrier protein + Acetyl-CoA <-> Acetyl-ACP + CoA  (cytosol)
   Genes: WP_029194594.1 or WP_029195324.1 or WP_029195327.1

38. Beta-ketoacyl-ACP synthase (2), EC 2.3.1.180
   Acetyl-CoA + H+ + Malonyl-[acyl-carrier protein] -> Acetoacetyl-ACP + CO2 + CoA  (cytosol)
   Genes: WP_029195324.1 or WP_029195327.1 or (WP_029194594.1 and WP_029195327.1)

39. 3-hydroxy-myristoyl-ACP synthesis
   Dodecanoyl-ACP (n-C12:0ACP) + 2 H+ + Malonyl-[acyl-carrier protein] + NADPH -> (R)-3-Hydroxytetradecanoyl-[acyl-carrier protein] + Acyl carrier protein + CO2 + NADP+  (cytosol)
   Genes: (WP_029196799.1 and WP_029197099.1) or (WP_029194590.1 and WP_029194594.1 and WP_029195327.1) or (WP_029194594.1 and WP_029194937.1 and WP_029195327.1) or (WP_029194594.1 and WP_029195326.1 and WP_029195327.1)

40. Malonyl-ACP decarboxylase, EC 4.1.1.87
   H+ + Malonyl-[acyl-carrier protein] -> Acetyl-ACP + CO2  (cytosol)
   Genes: WP_029195324.1 or WP_029195327.1

41. 3-hydroxyacyl-CoA dehydrogenase (3-oxododecanoyl-CoA), EC 1.1.1.35
   3-Oxododecanoyl-CoA + H+ + NADH <-> (S)-3-Hydroxydodecanoyl-CoA + NAD+  (cytosol)
   Genes: WP_029193061.1 or WP_029194263.1 or WP_029198365.1

42. 3-hydroxyacyl-CoA dehydrogenase (3-oxododecanoyl-CoA), EC 1.1.1.35
   (S)-3-Hydroxydodecanoyl-CoA + NAD+ -> 3-Oxododecanoyl-CoA + H+ + NADH  (cytosol)
   Genes: WP_029194486.1

43. 3-hydroxyacyl-CoA dehydrogenase (3-oxooctadecanoyl-CoA), peroxisomal, EC 1.1.1.35
   3-Oxooctadecanoyl-CoA + H+ + NADH <-> (S)-3-Hydroxyoctadecanoyl-CoA + NAD+  (cytosol)
   Genes: WP_029193061.1 or WP_029198365.1

44. 3-hydroxyacyl-CoA dehydrogenase (3-oxooctadecanoyl-CoA), EC 1.1.1.35
   (S)-3-Hydroxyoctadecanoyl-CoA + NAD+ -> 3-Oxooctadecanoyl-CoA + H+ + NADH  (cytosol)
   Genes: WP_029194486.1